Cideb
Organism: Mus musculus (translated from human by orthology)
Evidence: text mining, prediction, high-throughput screens or automatic expansion of pathway diagrams; not curated as such by hand
Identifier: O70303
Protein name: Lipid transferase CIDEB

Text-mined or predicted regulation:
1. Transcription factors without a cited paper, each regulates transcription of Cideb: Ccnt2, E2f6, Gata2, Spi1, Tal1 [ENCODE-distal]; Hnf4a, Hnf4g, Tcf12 [ENCODE-proximal]; Stat1 [PAZAR, DoRothEA confidence D]